Organism: Tenacibaculum singaporense. Proteins placed by automatic annotation (unreviewed entries).

Sub-pathway: FMN from riboflavin (ATP route)
Step 1 of 1: riboflavin kinase (EC 2.7.1.26); FAD synthase (EC 2.7.7.2). Genes: D6T69_03350 (A0A3Q8RP51)
  riboflavin + ATP = FMN + ADP + H(+) [RHEA:14357]
  FMN + ATP + H(+) = FAD + diphosphate [RHEA:17237]

Pathway: FMN biosynthesis (cofactor biosynthesis) in Tenacibaculum singaporense.
